Alpha-ribazole biosynthesis in Pseudomonas guineae

Class: Nucleoside biosynthesis. Proteins placed by automatic annotation (unreviewed entries).

Sub-pathway: alpha-ribazole from 5,6-dimethylbenzimidazole
Step 1 of 2: nicotinate-nucleotide--dimethylbenzimidazole phosphoribosyltransferase (EC 2.4.2.21). Genes: cobT (SAMN05216206_2229, A0A1I3I5B2)
  5,6-dimethylbenzimidazole + nicotinate beta-D-ribonucleotide = alpha-ribazole 5'-phosphate + nicotinate + H(+) [RHEA:11196]
